Galactose metabolism in unclassified Alistipes (metagenomic species pangenome msp_0439)
Subsystem of Gut microbiome atlas model msp_0439, a genome-scale metabolic model of unclassified Alistipes (metagenomic species pangenome msp_0439). It holds 11 reactions.
The model file names no subsystems; reactions are grouped by the subsystem or pathway that their identifiers have in BiGG, VMH, KEGG or MetaCyc, so a group may be only a fragment of its pathway.

reaction | equation | compartment | EC | gene rule | PMID
rxn00214: UDPglucose 4-epimerase | UDP-glucose ⇌ UDP-galactose | cytosol | 5.1.3.2 | - | -
rxn00787: D-Tagatose 1,6-bisphosphate triosephosphate lyase | D-Tagatose 1,6-biphosphate ⇌ Glycerone-phosphate + Glyceraldehyde3-phosphate | cytosol | 4.1.2.40 | - | -
rxn00819: Galactosylglycerol galactohydrolase | H2O + Galactosylglycerol → Glycerol + Galactose | cytosol | 3.2.1.22 | - | -
rxn00890: 1-alpha-D-Galactosyl-myo-inositol galactohydrolase | H2O + Galactinol → Galactose + L-Inositol | cytosol | 3.2.1.22 | - | -
rxn00977: Epimelibiose galactohydrolase | H2O + Epimelibiose → Galactose + D-Mannose | cytosol | 3.2.1.22 | - | -
rxn02093: Melibiitol galactohydrolase | H2O + Melibiitol → Galactose + Sorbitol | cytosol | 3.2.1.22 | - | -
rxn02596: a-galactosidase (stachyose) | H2O + Stachyose → Galactose + Melitose | cytosol | 3.2.1.22 | - | -
rxn00818: Raffinose galactohydrolase | H2O + Melitose → Sucrose + Galactose | cytosol | 3.2.1.22 | - | -
rxn00575: alpha-D-Glucoside glucohydrolase | H2O + Sucrose → D-Glucose + D-Fructose | cytosol | 3.2.1.20, 3.2.1.26, 3.2.1.48 | - | -
rxn03838 | H2O + Manninotriose → Galactose + Melibiose | cytosol | 3.2.1.22 | - | -
rxn00817: alpha-D-Glucoside glucohydrolase | H2O + Melibiose → D-Glucose + Galactose | cytosol | 3.2.1.20, 3.2.1.22 | - | -